Organism: Ancylostoma duodenale. Proteins placed by automatic annotation (unreviewed entries).

Other members. Genes: ANCDUO_14033 (A0A0C2CHE9)

Pathway: S-adenosyl-L-methionine biosynthesis (amino-acid biosynthesis) in Ancylostoma duodenale.
